Organism: Zea mays CML103
Source: MaizeGDB_E2P2_CML103 E2P2 pathway table (computationally predicted pathway/genome database)

Reactions in order:
1. 2 siderophore-bound Fe(III) + NADH => 2 siderophore-bound Fe(II) + NAD+ + H+ (EC 1.16.1.7)
   enzyme: ferric-chelate reductase (NADH), encoded by Zm00021ab082090
2. a siderophore-bound Fe(II) + H+ => a siderophore + Fe2+ (spontaneous)
3. 2 Fe2+ [out] => 2 Fe2+ [in] (location: extracellular space to cytosol)
   no enzyme is linked to this step in the database

Genes (1): Zm00021ab082090

This is the pathway iron reduction and absorption

Identifier: PWY-5934
Synonyms: Fe(III)-reduction; Fe(II) transport; Fe(III)-chelation and Fe(II) transport; strategy I iron uptake
Pathway class: Iron Metabolism
Evidence in the reference record: experimental
References: PMID 10067892, 11389759, 12084823

Summary (from the reference record of this pathway):
Iron deficiency effects all aspects of plant development especially photosynthesis, respiration, and growth processes. Though abundant in soil iron is frequently in an insoluble form and consequently plants have evolved several tightly regulated strategies to absorb this vital micronutrient. Chelation of Fe3+ by secreted molecules from the plant roots is one such strategy [PMID 17449639]. Under low Fe conditions an iron chelate reductase is induced wich reduce the Fe3+ to Fe2+. This is then taken into the plant by Fe-regulated transporters in the roots, this mechanism is wide spread in non graminaceous plants.
